# Glycerolipid metabolism - Thermobacillus composti
KEGG pathway tco00561
Organism: Thermobacillus composti (Prokaryotes > Bacteria > Bacilli > Thermobacillus)
Projected from a reference pathway through KEGG orthologs, so not all of it need apply to this organism.
Class: Metabolism > Lipid metabolism

[Acylglycerol degradation (module M00098, partly present)]
Step 1: Triacylglycerol => 1,2-Diacyl-sn-glycerol. Triacylglycerol + H2O <=> 1,2-Diacyl-sn-glycerol + Fatty acid (R02250, EC 3.1.1.3). Catalysed by triacylglycerol lipase: Theco_0948.
Step 2: 1,2-Diacyl-sn-glycerol => 1-Acylglycerol. 1,2-Diacyl-sn-glycerol + H2O <=> 1-Acylglycerol + Fatty acid (R02687, EC 3.1.1.3). Catalysed by triacylglycerol lipase: Theco_0948.
Step 3: 1-Acylglycerol => Glycerol. Reaction R01351. No gene is listed for this step.

[Further reactions]
* 1-Acyl-sn-glycerol 3-phosphate => Phosphatidate. Phosphatidate + CoA <=> 1-Acyl-sn-glycerol 3-phosphate + Acyl-CoA (R02241, EC 2.3.1.51). Catalysed by 1-acyl-sn-glycerol-3-phosphate acyltransferase: Theco_1873.
* Glycerol => sn-Glycerol 3-phosphate. ATP + Glycerol <=> ADP + sn-Glycerol 3-phosphate (R00847, EC 2.7.1.30). Catalysed by glycerol kinase: Theco_0520, Theco_1280.
* Acyl phosphate + sn-Glycerol 3-phosphate => 1-Acyl-sn-glycerol 3-phosphate. Acyl phosphate + sn-Glycerol 3-phosphate <=> 1-Acyl-sn-glycerol 3-phosphate + Orthophosphate (R12241, EC 2.3.1.275). Catalysed by acyl phosphate:glycerol-3-phosphate acyltransferase: Theco_1869, Theco_3385.
* 1,2-Diacyl-sn-glycerol => Phosphatidate. ATP + 1,2-Diacyl-sn-glycerol <=> ADP + Phosphatidate (R02240, EC 2.7.1.107). Catalysed by diacylglycerol kinase (ATP): Theco_0673.
* 1,2-Diacyl-sn-glycerol => 3-D-Glucosyl-1,2-diacylglycerol. UDP-glucose + 1,2-Diacyl-sn-glycerol <=> UDP + 3-D-Glucosyl-1,2-diacylglycerol (R02689, EC 2.4.1.315). Catalysed by processive 1,2-diacylglycerol beta-glucosyltransferase: Theco_3160.
* 3-D-Glucosyl-1,2-diacylglycerol => Diglucosyldiacylglycerol. 3-D-Glucosyl-1,2-diacylglycerol + UDP-glucose <=> Diglucosyldiacylglycerol + UDP (R04377, EC 2.4.1.315). Catalysed by processive 1,2-diacylglycerol beta-glucosyltransferase: Theco_3160.
* Diglucosyldiacylglycerol => Glycerophosphoglycoglycerolipid. Phosphatidylglycerol + Diglucosyldiacylglycerol <=> 1,2-Diacyl-sn-glycerol + Glycerophosphoglycoglycerolipid (R05081, EC 2.7.8.20). Catalysed by lipoteichoic acid synthase: Theco_1394.
* Digalactosyl-diacylglycerol => 1,2-Diacyl-3-beta-D-galactosyl-sn-glycerol. Digalactosyl-diacylglycerol + H2O <=> 1,2-Diacyl-3-beta-D-galactosyl-sn-glycerol + D-Galactose (R04470, EC 3.2.1.22). Catalysed by alpha-galactosidase: Theco_0425; alpha-galactosidase: Theco_0500, Theco_1500.
* alpha-Kojibiosyldiacylglycerol => Glycerophosphoglycoglycerolipid. Phosphatidylglycerol + alpha-Kojibiosyldiacylglycerol <=> 1,2-Diacyl-sn-glycerol + Glycerophosphoglycoglycerolipid (R10849, EC 2.7.8.20). Catalysed by lipoteichoic acid synthase: Theco_1394.
* Glycerone => Glycerone phosphate. Phosphoenolpyruvate + Glycerone <=> Pyruvate + Glycerone phosphate (R01012, EC 2.7.1.121). Catalysed by phosphoenolpyruvate---glycerone phosphotransferase subunit DhaK: Theco_3630; phosphoenolpyruvate---glycerone phosphotransferase subunit DhaL: Theco_3631.
* D-Glycerate => 2-Phospho-D-glycerate. D-Glycerate + ATP <=> 2-Phospho-D-glycerate + ADP (R08572, EC 2.7.1.165). Catalysed by glycerate 2-kinase: Theco_1693.
* Acyl-[acyl-carrier protein] => Acyl phosphate. Acyl-[acyl-carrier protein] + Orthophosphate <=> Acyl phosphate + Acyl-carrier protein (R12240, EC 2.3.1.274). Catalysed by phosphate acyltransferase: Theco_2140.

[Compounds on the reference map, across all species]
UDP-glucose; Acyl-CoA; sn-Glycerol 3-phosphate; D-Glucose 1-phosphate; Glycerone phosphate; Glycerol; Fatty acid; Acyl-[acyl-carrier protein]; Glycerone; 3-Phospho-D-glycerate; D-Glycerate; Phosphatidate; Triacylglycerol; D-Glyceraldehyde; 2-Phospho-D-glycerate; 1,2-Diacyl-sn-glycerol; 1-Acyl-sn-glycerol 3-phosphate; 3-Hydroxypropanal; 1-Acylglycerol; Acyl phosphate; Propane-1,3-diol; 1,2-Diacyl-3-beta-D-galactosyl-sn-glycerol; 3-D-Glucosyl-1,2-diacylglycerol; 2-Acyl-3-O-(beta-D-galactosyl)-sn-glycerol; 1,2-Diacyl-3-[3-(alpha-D-N-acetylneuraminyl)-beta-D-galactosyl]-sn-glycerol; 3-beta-D-Galactosyl-sn-glycerol; Digalactosyl-diacylglycerol; Acyl1-monogalactosyl-diacylglycerol; Diglucosyldiacylglycerol; Glycerophosphoglycoglycerolipid; Lipoteichoic acid; 1,2-Diacyl-3-alpha-D-glucosyl-sn-glycerol; alpha-Kojibiosyldiacylglycerol; UDP-6-sulfoquinovose; Sulfoquinovosyldiacylglycerol; Glycerophosphoglycoglycerolipid; Lipoteichoic acid; 1,2-Diacyl-3-O-[beta-D-galactosyl-(1->6)-beta-D-galactosyl]-sn-glycerol

[Related pathways]
* Glycolysis / Gluconeogenesis; Fatty acid degradation; Glycerophospholipid metabolism
